MapMan bin: RNA processing > RNA modification > tRNA maturation > tRNA pseudouridylation > tRNA pseudouridine synthase (Pus10)
Species: Solanum lycopersicum
Database: MapMan bin assignment (MapMan store resource 539)
Identifier: 16.2.4.8.5
Parent bin: RNA processing > RNA modification > tRNA maturation > tRNA pseudouridylation

Genes assigned to this bin (1):
- LOC101251773 (uncharacterized LOC101251773)
